A KEGG organism pathway
Organism: Primulina tabacum (Eukaryotes > Plants > Eudicots > African violet family)
The steps and any description are KEGG's general ones. This genome's genes are matched to them by orthology.
Only part of this genome's gene assignments is listed here.

Reactions:
  3,4-Dihydroxy-L-phenylalanine => Dopamine. 3,4-Dihydroxy-L-phenylalanine <=> Dopamine + CO2 (R02080, EC 4.1.1.28). Catalysed by aromatic-L-amino-acid/L-tryptophan decarboxylase: 142542545, 142545171, 142555960.

Name of this pathway: Betalain biosynthesis - Primulina tabacum
KEGG pathway ptab00965
Class: Metabolism > Biosynthesis of other secondary metabolites

Betalains are water-soluble nitrogen-containing pigments that are present in plants belonging to the order Caryophyllales (such as cactus and amaranth families) and in higher fungi. They contain betalamic acid as the chromophore and are classified into two types: betacyanins and betaxanthins. Betacyanins contain a cyclo-DOPA residue and exhibit red/violet coloration, while betaxanthins contain different amino acids or amino side chains and exhibit a yellow/orange coloration. The condensation of betalamic acid with amino acids (including cyclo-DOPA or amines) in plants is a spontaneous reaction, not an enzyme-catalyzed reaction.
